A KEGG organism pathway
Organism: Candida tropicalis (Eukaryotes > Fungi > Ascomycetes > Pichiomycetes)
The steps and any description are KEGG's general ones. This genome's genes are matched to them by orthology.

Reactions
  L-Tyrosine <=> 3-(4-Hydroxyphenyl)pyruvate. L-Tyrosine + 2-Oxoglutarate <=> 3-(4-Hydroxyphenyl)pyruvate + L-Glutamate (R00734, EC 2.6.1.1, 2.6.1.5, 2.6.1.57, 2.6.1.9). Catalysed by histidinol-phosphate aminotransferase: CTRG_00103; aromatic amino acid aminotransferase I / 2-aminoadipate transaminase: CTRG_01079; aromatic amino acid aminotransferase II: CTRG_03861; aspartate aminotransferase, cytoplasmic: CTRG_02668, CTRG_00179; aspartate aminotransferase, mitochondrial: CTRG_01484.
  3-(4-Hydroxyphenyl)pyruvate => Homogentisate. 3-(4-Hydroxyphenyl)pyruvate + Oxygen <=> Homogentisate + CO2 (R02521, EC 1.13.11.27). Catalysed by 4-hydroxyphenylpyruvate dioxygenase: CTRG_01779.
  3,4-Dihydroxyphenylacetate => Homovanillate. S-Adenosyl-L-methionine + 3,4-Dihydroxyphenylacetate <=> S-Adenosyl-L-homocysteine + Homovanillate (R03304, EC 2.1.1.6). Catalysed by catechol O-methyltransferase: CTRG_04975.
  Tyramine => 4-Hydroxyphenylacetaldehyde. Tyramine + H2O + Oxygen <=> 4-Hydroxyphenylacetaldehyde + Ammonia + Hydrogen peroxide (R02382, EC 1.4.3.21). Catalysed by primary-amine oxidase: CTRG_01793, CTRG_01313.
  3-Fumarylpyruvate => Pyruvate + Fumarate. 3-Fumarylpyruvate + H2O <=> Fumarate + Pyruvate (R01085, EC 3.7.1.5). Catalysed by acylpyruvate hydrolase: CTRG_03708.
  L-Tyrosine <=> 3-(4-Hydroxyphenyl)pyruvate. L-Tyrosine + Pyruvate <=> 3-(4-Hydroxyphenyl)pyruvate + L-Alanine (R09254, EC 2.6.1.58). Catalysed by aromatic amino acid aminotransferase II: CTRG_03861.
  Succinate semialdehyde => Succinate. Succinate semialdehyde + NAD+ + H2O <=> Succinate + NADH + H+ (R00713, EC 1.2.1.16). Catalysed by succinate-semialdehyde dehydrogenase / glutarate-semialdehyde dehydrogenase: CTRG_04587, CTRG_02332.
  Succinate semialdehyde => Succinate. Succinate semialdehyde + NADP+ + H2O <=> Succinate + NADPH + H+ (R00714, EC 1.2.1.16, 1.2.1.79). Catalysed by succinate-semialdehyde dehydrogenase / glutarate-semialdehyde dehydrogenase: CTRG_04587, CTRG_02332.
  Dopamine => 3,4-Dihydroxyphenylacetaldehyde. Dopamine + H2O + Oxygen <=> 3,4-Dihydroxyphenylacetaldehyde + Ammonia + Hydrogen peroxide (R04300, EC 1.4.3.21). Catalysed by primary-amine oxidase: CTRG_01793, CTRG_01313.
  Dopamine => 3-Methoxytyramine. S-Adenosyl-L-methionine + Dopamine <=> S-Adenosyl-L-homocysteine + 3-Methoxytyramine (R04301, EC 2.1.1.6). Catalysed by catechol O-methyltransferase: CTRG_04975.
  3,4-Dihydroxymandelate <=> 3-Methoxy-4-hydroxymandelate. S-Adenosyl-L-methionine + 3,4-Dihydroxymandelate <=> S-Adenosyl-L-homocysteine + 3-Methoxy-4-hydroxymandelate (R04887, EC 2.1.1.6). Catalysed by catechol O-methyltransferase: CTRG_04975.
  L-Noradrenaline => L-Normetanephrine. S-Adenosyl-L-methionine + L-Noradrenaline <=> S-Adenosyl-L-homocysteine + L-Normetanephrine (R02534, EC 2.1.1.6). Catalysed by catechol O-methyltransferase: CTRG_04975.
  L-Adrenaline => L-Metanephrine. S-Adenosyl-L-methionine + L-Adrenaline <=> S-Adenosyl-L-homocysteine + L-Metanephrine (R02920, EC 2.1.1.6). Catalysed by catechol O-methyltransferase: CTRG_04975.
  3,4-Dihydroxyphenylethyleneglycol <=> 3,4-Dihydroxymandelaldehyde. 3,4-Dihydroxyphenylethyleneglycol + NAD+ <=> 3,4-Dihydroxymandelaldehyde + NADH + H+ (R04880, EC 1.1.1.1). Catalysed by S-(hydroxymethyl)glutathione dehydrogenase / alcohol dehydrogenase: CTRG_05836; alcohol dehydrogenase, propanol-preferring: CTRG_05197, CTRG_00882, CTRG_06113, CTRG_01595, CTRG_05482, CTRG_05127.
  3,4-Dihydroxyphenylethyleneglycol => 3-Methoxy-4-hydroxyphenylethyleneglycol. S-Adenosyl-L-methionine + 3,4-Dihydroxyphenylethyleneglycol <=> S-Adenosyl-L-homocysteine + 3-Methoxy-4-hydroxyphenylethyleneglycol (R04881, EC 2.1.1.6). Catalysed by catechol O-methyltransferase: CTRG_04975.

This pathway is Tyrosine metabolism - Candida tropicalis.
KEGG pathway ctp00350
Class: Metabolism > Amino acid metabolism
